Alanine, aspartate and glutamate metabolism - Erysipelothrix enhydrae
KEGG pathway eeh00250
Organism: Erysipelothrix enhydrae (Prokaryotes > Bacteria > other Bacillota > Erysipelothrix)
The steps and any description are KEGG's general ones. This genome's genes are matched to them by orthology.
Only part of this genome's gene assignments is listed here.
Class: Metabolism > Amino acid metabolism

[Reactions]
- L-Glutamine => D-Glucosamine 6-phosphate. L-Glutamine + D-Fructose 6-phosphate <=> L-Glutamate + D-Glucosamine 6-phosphate (R00768, EC 2.6.1.16). Catalysed by glutamine---fructose-6-phosphate transaminase (isomerizing): glmS (LLS04_05675).
- Pyruvate => L-Alanine. L-Alanine + NAD+ + H2O <=> Pyruvate + Ammonia + NADH + H+ (R00396, EC 1.4.1.1). Catalysed by alanine dehydrogenase: ald (LLS04_00145).
- L-Aspartate => L-Asparagine. ATP + L-Aspartate + Ammonia <=> AMP + Diphosphate + L-Asparagine (R00483, EC 6.3.1.1). Catalysed by aspartate--ammonia ligase: asnA (LLS04_01555).
- N6-(1,2-Dicarboxyethyl)-AMP => Fumarate. N6-(1,2-Dicarboxyethyl)-AMP <=> Fumarate + AMP (R01083, EC 4.3.2.2). Catalysed by adenylosuccinate lyase: purB (LLS04_07905).
